Coenzyme A biosynthesis in Natronobacterium lacisalsi AJ5

Class: Cofactor biosynthesis. Proteins placed by automatic annotation (unreviewed entries).

Sub-pathway: CoA from (R)-pantothenate
Step 3 of 5: phosphopantothenoylcysteine decarboxylase (EC 4.1.1.36); phosphopantothenate--cysteine ligase (CTP) (EC 6.3.2.5). Genes: coaBC (C445_03868, M0LS76)
  N-[(R)-4-phosphopantothenoyl]-L-cysteine + H(+) = (R)-4'-phosphopantetheine + CO2 [RHEA:16793]
  (R)-4'-phosphopantothenate + L-cysteine + CTP = N-[(R)-4-phosphopantothenoyl]-L-cysteine + CMP + diphosphate + H(+) [RHEA:19397]
Step 4 of 5: pantetheine-phosphate adenylyltransferase (EC 2.7.7.3). Genes: coaD (C445_09800, M0LHH9)
  (R)-4'-phosphopantetheine + ATP + H(+) = 3'-dephospho-CoA + diphosphate [RHEA:19801]

Not placed at a step:
Member: 3-methyl-2-oxobutanoate hydroxymethyltransferase (EC 2.1.2.11). Genes: panB (C445_19353, M0L539)
  (6R)-5,10-methylene-5,6,7,8-tetrahydrofolate + 3-methyl-2-oxobutanoate + H2O = 2-dehydropantoate + (6S)-5,6,7,8-tetrahydrofolate [RHEA:11824]
Member: aspartate 1-decarboxylase (EC 4.1.1.11). Genes: mfnA (C445_20440, M0L1G1)
  L-aspartate + H(+) = beta-alanine + CO2 [RHEA:19497]
Member: 4-phosphopantoate--beta-alanine ligase (EC 6.3.2.36). Genes: C445_18386 (M0L674)
  (R)-4-phosphopantoate + beta-alanine + ATP = (R)-4'-phosphopantothenate + AMP + diphosphate + H(+) [RHEA:27930]
Member: pantoate kinase (EC 2.7.1.169). Genes: C445_18376 (M0L4X9)
  (R)-pantoate + ATP = (R)-4-phosphopantoate + ADP + H(+) [RHEA:28246]
Member: GTP-dependent dephospho-CoA kinase (EC 2.7.1.237). Genes: C445_02456 (M0LY92)
  3'-dephospho-CoA + GTP = GDP + CoA + H(+) [RHEA:61156]
Member: 2-dehydropantoate 2-reductase (EC 1.1.1.169). Genes: C445_07245 (M0LMA6)
  (R)-pantoate + NAD(+) = 2-dehydropantoate + NADH + H(+) [RHEA:61292]
  (R)-pantoate + NADP(+) = 2-dehydropantoate + NADPH + H(+) [RHEA:16233]
